CDP-diacylglycerol biosynthesis in Gandjariella thermophila

Class: Phospholipid metabolism. Proteins placed by automatic annotation (unreviewed entries).

Sub-pathway: CDP-diacylglycerol from sn-glycerol 3-phosphate
Step 3 of 3: phosphatidate cytidylyltransferase (EC 2.7.7.41). Genes: GTS_22310 (A0A4D4J7F2)
  a 1,2-diacyl-sn-glycero-3-phosphate + CTP + H(+) = a CDP-1,2-diacyl-sn-glycerol + diphosphate [RHEA:16229]
